Galactarate degradation in Kosakonia oryzendophytica

Class: Carbohydrate acid metabolism. Proteins placed by automatic annotation (unreviewed entries).

Sub-pathway: D-glycerate from galactarate
Step 1 of 3: galactarate dehydratase (EC 4.2.1.42). Genes: garD (GA0061071_11569, A0A1C4DYB2)
  galactarate = 5-dehydro-4-deoxy-D-glucarate + H2O [RHEA:16005]
Step 2 of 3: 2-dehydro-3-deoxyglucarate aldolase (EC 4.1.2.20). Genes: garL (GA0061071_11567, A0A1C4DY89)
  5-dehydro-4-deoxy-D-glucarate = 2-hydroxy-3-oxopropanoate + pyruvate [RHEA:27726]
  2-dehydro-3-deoxy-D-glucarate = 2-hydroxy-3-oxopropanoate + pyruvate [RHEA:10268]
  D-glyceraldehyde + pyruvate = 2-dehydro-3-deoxy-L-galactonate [RHEA:80055]
Step 3 of 3: 2-hydroxy-3-oxopropionate reductase (EC 1.1.1.60). Genes: garR (GA0061071_11566, A0A1C4DY76)
  (R)-glycerate + NAD(+) = 2-hydroxy-3-oxopropanoate + NADH + H(+) [RHEA:18845]
  (R)-glycerate + NADP(+) = 2-hydroxy-3-oxopropanoate + NADPH + H(+) [RHEA:18841]
